UMP biosynthesis via salvage pathway in Thiomicrorhabdus sediminis

Class: Pyrimidine metabolism. Proteins placed by automatic annotation (unreviewed entries).

Sub-pathway: UMP from uracil
Step 1 of 1: uracil phosphoribosyltransferase (EC 2.4.2.9). Genes: upp (FE785_06955, A0A4P9K812)
  UMP + diphosphate = 5-phospho-alpha-D-ribose 1-diphosphate + uracil [RHEA:13017]
